IMP biosynthesis via salvage pathway in Aeromonas dhakensis

Class: Purine metabolism. Proteins placed by automatic annotation (unreviewed entries).

Sub-pathway: IMP from hypoxanthine
Step 1 of 1: hypoxanthine phosphoribosyltransferase (EC 2.4.2.8). Genes: HMPREF1171_02755 (K1JHB6)
  IMP + diphosphate = hypoxanthine + 5-phospho-alpha-D-ribose 1-diphosphate [RHEA:17973]
  GMP + diphosphate = guanine + 5-phospho-alpha-D-ribose 1-diphosphate [RHEA:25424]

Sub-pathway: IMP from inosine
Step 1 of 1: inosine kinase (EC 2.7.1.73). Genes: gsk (HMPREF1171_01600, K1JDX5)
  inosine + ATP = IMP + ADP + H(+) [RHEA:21140]
  guanosine + ATP = GMP + ADP + H(+) [RHEA:27710]
